Pentose phosphate pathway in Ottowia oryzae

Class: Carbohydrate degradation. Proteins placed by automatic annotation (unreviewed entries).

Sub-pathway: D-ribose 5-phosphate from D-ribulose 5-phosphate (non-oxidative stage)
Step 1 of 1: ribose-5-phosphate isomerase (EC 5.3.1.6). Genes: rpiA (C6570_12285, A0A2S0MGA8)
  aldehydo-D-ribose 5-phosphate = D-ribulose 5-phosphate [RHEA:14657]

Sub-pathway: D-glyceraldehyde 3-phosphate and beta-D-fructose 6-phosphate from D-ribose 5-phosphate and D-xylulose 5-phosphate (non-oxidative stage)
Step 2 of 3: transaldolase (EC 2.2.1.2). Genes: tal (C6570_07140, A0A2S0MDY4)
  D-sedoheptulose 7-phosphate + D-glyceraldehyde 3-phosphate = D-erythrose 4-phosphate + beta-D-fructose 6-phosphate [RHEA:17053]
